One subsystem of AGORA2 Bifidobacterium gallicum DSM 20093, a genome-scale metabolic model of Bifidobacterium gallicum DSM 20093, version 2.01: 4 reactions and 3 genes.

1. Adenine Phosphoribosyltransferase, EC 2.4.2.7, 2.4.2.8
   Adenine + 5-Phospho-alpha-D-ribose 1-diphosphate → AMP + Diphosphate  (cytosol)
   Genes: 561180.4.peg.559
   Rhea 16612; KEGG R00190; MetaNetX MNXR95482

2. Guanine Phosphoribosyltransferase, EC 2.4.2.22, 2.4.2.7, 2.4.2.8
   Guanine + 5-Phospho-alpha-D-ribose 1-diphosphate → GMP + Diphosphate  (cytosol)
   Genes: 561180.4.peg.973
   Rhea 25427; KEGG R01229; MetaNetX MNXR100409

3. Hypoxanthine Phosphoribosyltransferase (Hypoxanthine), EC 2.4.2.8
   Hypoxanthine + 5-Phospho-alpha-D-ribose 1-diphosphate → IMP + Diphosphate  (cytosol)
   Genes: 561180.4.peg.973
   Rhea 17976; KEGG R01132; MetaNetX MNXR100752

4. uracil phosphoribosyltransferase, EC 2.4.2.9
   5-Phospho-alpha-D-ribose 1-diphosphate + uracil → Diphosphate + UMP  (cytosol)
   Genes: 561180.4.peg.1239
   KEGG R00966; MetaNetX MNXR105142

Subsystem: Nucleotide salvage pathway